Peptidoglycan recycling in Celeribacter persicus

Class: Cell wall biogenesis. Proteins placed by automatic annotation (unreviewed entries).

Member: anhydro-N-acetylmuramic acid kinase (EC 2.7.1.170). Genes: anmK (C8N42_11448, A0A2T5HAL0)
  1,6-anhydro-N-acetyl-beta-muramate + ATP + H2O = N-acetyl-D-muramate 6-phosphate + ADP + H(+) [RHEA:24952]
